AMP biosynthesis via de novo pathway in Plasmodium falciparum 3D7

Class: Purine metabolism. Proteins placed by automatic annotation (unreviewed entries).

Sub-pathway: AMP from IMP
Step 2 of 2: adenylosuccinate lyase (EC 4.3.2.2). Genes: PF3D7_0206700 (Q7KWJ4)
  (2S)-2-[5-amino-1-(5-phospho-beta-D-ribosyl)imidazole-4-carboxamido]succinate = 5-amino-1-(5-phospho-beta-D-ribosyl)imidazole-4-carboxamide + fumarate [RHEA:23920]
  N(6)-(1,2-dicarboxyethyl)-AMP = fumarate + AMP [RHEA:16853]
